Propanoate metabolism in Mycobacterium goodii X7B
Subsystem of EMBL GEMs Mycobacterium goodii X7B, a genome-scale metabolic model of Mycobacterium goodii X7B. It holds 3 reactions and 13 genes.
The model file names no subsystems; reactions are grouped by the subsystem or pathway that their identifiers have in BiGG, VMH, KEGG or MetaCyc, so a group may be only a fragment of its pathway.

1. Acetyl-CoA synthase (propionate), EC 6.2.1.17
   ATP + CoA + Propionate (n-C3:0) -> AMP + Propanoyl-CoA + Diphosphate  (cytosol)
   Genes: WP_049743445.1 or WP_049744970.1 or WP_049745193.1 or WP_049748676.1

2. Propionyl-CoA carboxylase, EC 6.4.1.3
   ATP + Bicarbonate + Propanoyl-CoA -> ADP + H+ + (S)-Methylmalonyl-CoA + Phosphate  (cytosol)
   Genes: (WP_049743639.1 and WP_049749121.1) or (WP_049745113.1 and WP_049747887.1) or (WP_049745113.1 and WP_083452793.1) or (WP_049745730.1 and WP_083452793.1) or (WP_049745979.1 and WP_049748813.1)

3. (S)-Methylmalonate semialdehyde:NAD+ oxidoreductase (CoA-propanoylating), EC 1.2.1.27
   CoA + NAD+ + (S)-Methylmalonate semialdehyde -> CO2 + NADH + Propanoyl-CoA  (cytosol)
   Genes: WP_049747439.1